A KEGG organism pathway
Organism: Noviluteimonas caseinilytica (Prokaryotes > Bacteria > other Gammaproteobacteria > Noviluteimonas)
The steps and any description are KEGG's general ones. This genome's genes are matched to them by orthology.

Reactions
- L-Glutamate => 2-Oxoglutarate. L-Glutamate + NAD+ + H2O <=> 2-Oxoglutarate + Ammonia + NADH + H+ (R00243, EC 1.4.1.2). Catalysed by glutamate dehydrogenase: LYSCAS_30170.
- Taurine => 5-L-Glutamyl-taurine. (5-L-Glutamyl)-peptide + Taurine <=> Peptide + 5-L-Glutamyl-taurine (R01687, EC 2.3.2.2). Catalysed by gamma-glutamyltranspeptidase / glutathione hydrolase: ggt (LYSCAS_20540).
- L-Alanine <=> Pyruvate. L-Alanine + NAD+ + H2O <=> Pyruvate + Ammonia + NADH + H+ (R00396, EC 1.4.1.1). Catalysed by alanine dehydrogenase: LYSCAS_28560.

Name of this pathway: Taurine and hypotaurine metabolism - Noviluteimonas caseinilytica
KEGG pathway lcas00430
Class: Metabolism > Metabolism of other amino acids
